Phenylalanine metabolism - Epargyreus clarus
KEGG pathway eclr00360
Organism: Epargyreus clarus (Eukaryotes > Animals > Insects > Lepidoptera)
Genes are placed on KEGG's reference pathway by orthology. The organism may not use every step.
Only part of this genome's gene assignments is listed here.
Class: Metabolism > Amino acid metabolism

## Reactions
* Phenylpyruvate <=> L-Phenylalanine. L-Phenylalanine + 2-Oxoglutarate <=> Phenylpyruvate + L-Glutamate (R00694, EC 2.6.1.1, 2.6.1.5). Catalysed by tyrosine aminotransferase: Tat (140748023); aspartate aminotransferase, mitochondrial: Got2 (140748190).
* Phenylpyruvate <=> 2-Hydroxy-3-phenylpropenoate (R01378, EC 5.3.2.1). Catalysed by phenylpyruvate tautomerase: 140743508.
* L-Phenylalanine => Phenethylamine. L-Phenylalanine <=> Phenethylamine + CO2 (R00699, EC 4.1.1.28). Catalysed by aromatic-L-amino-acid/L-tryptophan decarboxylase: 140747946.
* Phenethylamine <=> Phenylacetaldehyde. Phenethylamine + Oxygen + H2O <=> Phenylacetaldehyde + Ammonia + Hydrogen peroxide (R02613, EC 1.4.3.4). Catalysed by monoamine oxidase: shps (140748663).
